Fructose and mannose metabolism - Tuanshanicoccus yangjingiae
KEGG pathway tya00051
Organism: Tuanshanicoccus yangjingiae (Prokaryotes > Bacteria > Bacilli > Tuanshanicoccus)
Projected from a reference pathway through KEGG orthologs, so not all of it need apply to this organism.
Only part of this genome's gene assignments is listed here.
Class: Metabolism > Carbohydrate metabolism

## Reactions
* D-Fructose => D-Fructose 6-phosphate. ATP + D-Fructose <=> ADP + D-Fructose 6-phosphate (R00760, EC 2.7.1.4). Catalysed by fructokinase: JDW14_02040.
* D-Fructose 6-phosphate => D-Fructose 1,6-bisphosphate. ATP + D-Fructose 6-phosphate <=> ADP + D-Fructose 1,6-bisphosphate (R00756, EC 2.7.1.11). Catalysed by 6-phosphofructokinase 1: pfkA (JDW14_03985).
* D-Fructose 1-phosphate => D-Fructose 1,6-bisphosphate. ATP + D-Fructose 1-phosphate <=> ADP + D-Fructose 1,6-bisphosphate (R13203, EC 2.7.1.56). Catalysed by 1-phosphofructokinase: pfkB (JDW14_04850).
* D-Fructose => D-Fructose 1-phosphate. Protein N(pi)-phospho-L-histidine + D-Fructose <=> Protein histidine + D-Fructose 1-phosphate (R03232, EC 2.7.1.202). Catalysed by fructose PTS system EIIBC or EIIC component: JDW14_04845.
* L-Rhamnulose => L-Rhamnulose 1-phosphate. ATP + L-Rhamnulose <=> ADP + L-Rhamnulose 1-phosphate (R03014, EC 2.7.1.5). Catalysed by rhamnulokinase: JDW14_01440, rhaB (JDW14_04495).
* L-Rhamnulose 1-phosphate => (S)-Lactaldehyde + Glycerone phosphate. L-Rhamnulose 1-phosphate <=> Glycerone phosphate + (S)-Lactaldehyde (R02263, EC 4.1.2.19). Catalysed by rhamnulose-1-phosphate aldolase: rhaD (JDW14_04505).
* alpha-D-Glucose <=> D-Fructose (R00878, EC 5.3.1.5). Catalysed by xylose isomerase: xylA (JDW14_06445).
* alpha-L-Fucopyranose <=> beta-L-Fucopyranose (R10764, EC 5.1.3.29). Catalysed by L-fucose mutarotase: fucU (JDW14_01445).
